A KEGG organism pathway
Organism: Tolypothrix sp. PCC 7910 (Prokaryotes > Bacteria > Cyanobacteriota > Tolypothrix)
Genes are placed on KEGG's reference pathway by orthology. The organism may not use every step.

[Genes]
- HCG51_00090: trans-splicing intein-formed DNA polymerase III subunit alpha C-terminal partner DnaE-C [K02337; EC 2.7.7.7]
- HCG51_31070: DNA polymerase III subunit alpha [K02337; EC 2.7.7.7]
- HCG51_19730: DNA polymerase III subunit gamma/tau [K02343; EC 2.7.7.7]
- holB (HCG51_28545): DNA polymerase III subunit delta' [K02341; EC 2.7.7.7]
- holA (HCG51_04625): DNA polymerase III subunit delta [K02340; EC 2.7.7.7]
- HCG51_25590: DNA polymerase III subunit beta [K02338; EC 2.7.7.7]
- HCG51_09370: replicative DNA helicase [K02314; EC 5.6.2.3]
- dnaB (HCG51_11425): replicative DNA helicase [K02314; EC 5.6.2.3]
- HCG51_32725: DNA primase [K02316; EC 2.7.7.101]
- HCG51_11915: single-stranded DNA-binding protein [K03111]
- rnhA (HCG51_20565): ribonuclease HI [K03469; EC 3.1.26.4]
- HCG51_11750: ribonuclease HII [K03470; EC 3.1.26.4]
- polA (HCG51_15060): DNA polymerase I [K02335; EC 2.7.7.7]
- ligA (HCG51_20260): NAD-dependent DNA ligase LigA [K01972; EC 6.5.1.2]

The pathway described above: DNA replication - Tolypothrix sp. PCC 7910
KEGG pathway toq03030
Class: Genetic Information Processing > Replication and repair
